L-proline biosynthesis in Thermoflavimicrobium daqui

Class: Amino-acid biosynthesis. Proteins placed by automatic annotation (unreviewed entries).

Sub-pathway: L-glutamate 5-semialdehyde from L-glutamate
Step 1 of 2: glutamate 5-kinase (EC 2.7.2.11). Genes: proB (DL897_17815, A0A364K0E2)
  L-glutamate + ATP = L-glutamyl 5-phosphate + ADP [RHEA:14877]
Step 2 of 2: glutamate-5-semialdehyde dehydrogenase (EC 1.2.1.41). Genes: proA (DL897_17810, A0A364K0E0)
  L-glutamate 5-semialdehyde + phosphate + NADP(+) = L-glutamyl 5-phosphate + NADPH + H(+) [RHEA:19541]

Sub-pathway: L-glutamate 5-semialdehyde from L-ornithine
Step 1 of 1: ornithine aminotransferase (EC 2.6.1.13). Genes: rocD (DL897_07035, A0A364K6A2)
  a 2-oxocarboxylate + L-ornithine = L-glutamate 5-semialdehyde + an L-alpha-amino acid [RHEA:13877]

Sub-pathway: L-proline from L-glutamate 5-semialdehyde
Step 1 of 1: pyrroline-5-carboxylate reductase (EC 1.5.1.2). Genes: proC (DL897_08395, A0A364K4S5)
  L-proline + NAD(+) = (S)-1-pyrroline-5-carboxylate + NADH + 2 H(+) [RHEA:14105]
  L-proline + NADP(+) = (S)-1-pyrroline-5-carboxylate + NADPH + 2 H(+) [RHEA:14109]
